Organism: Cucumis sativus
Source: MapMan bin assignment (MapMan store resource 536)

Primary active (148):
csav3_1g002100, csav3_1g002200, csav3_1g002210, csav3_1g006130, csav3_1g006380, csav3_1g006390, csav3_1g007700, csav3_1g007850, csav3_1g007980, csav3_1g013390, csav3_1g013750, csav3_1g028050, csav3_1g028620, csav3_1g031030, csav3_1g031730, csav3_1g031800, csav3_1g033820, csav3_1g039760, csav3_1g040420, csav3_1g042520, csav3_2g002520, csav3_2g003510, csav3_2g004200, csav3_2g004550, csav3_2g007000,
csav3_2g008520, csav3_2g008620, csav3_2g008960, csav3_2g009630, csav3_2g009640, csav3_2g010880, csav3_2g011990, csav3_2g016430, csav3_2g019440, csav3_2g025980, csav3_2g026010, csav3_2g029210, csav3_2g029310, csav3_2g029320, csav3_2g031420, csav3_2g031730, csav3_2g031740, csav3_2g035680, csav3_2g036100, csav3_2g036190, csav3_3g004300, csav3_3g006130, csav3_3g006140, csav3_3g010240, csav3_3g010260,
csav3_3g010990, csav3_3g017610, csav3_3g018000, csav3_3g021800, csav3_3g023110, csav3_3g023620, csav3_3g026680, csav3_3g026760, csav3_3g032770, csav3_3g035230, csav3_3g035760, csav3_3g035990, csav3_3g037000, csav3_3g037020, csav3_3g037060, csav3_3g037360, csav3_3g038310, csav3_3g039430, csav3_3g039440, csav3_3g040000, csav3_3g040750, csav3_3g041630, csav3_3g045980, csav3_3g046610, csav3_3g047070,
csav3_3g048950, csav3_4g000720, csav3_4g001750, csav3_4g007160, csav3_4g007770, csav3_4g007870, csav3_4g007990, csav3_4g008940, csav3_4g009440, csav3_4g011860, csav3_4g012010, csav3_4g027210, csav3_4g035030, csav3_4g036070, csav3_5g002910, csav3_5g005630, csav3_5g013090, csav3_5g020120, csav3_5g020170, csav3_5g026120, csav3_5g026260, csav3_5g027120, csav3_5g029720, csav3_5g030540, csav3_5g030760,
csav3_5g031160, csav3_5g032080, csav3_5g033790, csav3_5g034920, csav3_5g037650, csav3_5g037860, csav3_5g037960, csav3_6g003650, csav3_6g004500, csav3_6g004510, csav3_6g007310, csav3_6g013240, csav3_6g013300, csav3_6g013450, csav3_6g014800, csav3_6g016230, csav3_6g021470, csav3_6g032430, csav3_6g036590, csav3_6g037950, csav3_6g038990, csav3_6g039200, csav3_6g039210, csav3_6g039780, csav3_6g040470,
csav3_6g044140, csav3_6g051320, csav3_6g051940, csav3_6g052230, csav3_6g052240, csav3_6g052780, csav3_6g052820, csav3_7g000200, csav3_7g001210, csav3_7g005820, csav3_7g018610, csav3_7g024140, csav3_7g024170, csav3_7g024720, csav3_7g027670, csav3_7g029170, csav3_7g032840, csav3_7g033610, csav3_7g033710, csav3_7g033780, csav3_7g034210, csav3_7g034680, csav3_7g034870

Carrier-mediated (709):
csav3_4g032400, csav3_4g033600, csav3_2g009700, csav3_1g015650, csav3_5g003530, csav3_6g049940, csav3_5g029650, csav3_5g035690, csav3_3g027290, csav3_3g016430, csav3_5g015530, csav3_6g050260, csav3_4g000840, csav3_1g004690, csav3_1g007160, csav3_2g018310, csav3_3g014800, csav3_1g016940, csav3_2g031820, csav3_5g033310, csav3_6g005300, csav3_2g029980, csav3_2g012580, csav3_7g003620, csav3_5g008450,
csav3_2g031360, csav3_6g023870, csav3_3g005290, csav3_3g014030, csav3_3g038750, csav3_3g013450, csav3_3g002650, csav3_5g001150, csav3_3g028210, csav3_7g001050, csav3_2g025600, csav3_1g029400, csav3_1g036710, csav3_5g023720, csav3_2g033110, csav3_4g004100, csav3_2g029660, csav3_3g021870, csav3_1g013370, csav3_3g015490, csav3_2g025480, csav3_6g010050, csav3_7g007270, csav3_3g019990, csav3_3g048180,
csav3_5g035920, csav3_3g019630, csav3_1g041480, csav3_6g036380, csav3_3g012130, csav3_2g011970, csav3_4g028060, csav3_5g032350, csav3_2g034070, csav3_3g012960, csav3_1g041910, csav3_1g013250, csav3_5g032480, csav3_3g022700, csav3_5g000700, csav3_4g024790, csav3_1g013330, csav3_6g006770, csav3_5g028840, csav3_3g004140, csav3_4g031540, csav3_5g031810, csav3_6g005000, csav3_4g032780, csav3_3g032820,
csav3_1g002040, csav3_2g003210, csav3_4g033290, csav3_6g013480, csav3_6g004330, csav3_2g030550, csav3_1g046520, csav3_2g010240, csav3_2g011180, csav3_4g026660, csav3_3g039980, csav3_3g042000, csav3_6g005700, csav3_1g033230, csav3_5g029850, csav3_1g004180, csav3_2g030380, csav3_2g031970, csav3_6g045430, csav3_1g012100, csav3_5g036750, csav3_5g038220, csav3_2g018040, csav3_2g035360, csav3_4g026200,
csav3_3g039950, csav3_3g019480, csav3_3g001750, csav3_3g029890, csav3_1g001040, csav3_2g025560, csav3_3g006360, csav3_7g024380, csav3_5g039430, csav3_ung115940, csav3_5g004050, csav3_3g039970, csav3_4g026920, csav3_7g033640, csav3_2g024430, csav3_3g011560, csav3_5g033010, csav3_3g019490, csav3_6g049170, csav3_4g028310, csav3_1g037390, csav3_2g007860, csav3_3g041710, csav3_7g005880, csav3_1g001050,
csav3_5g034800, csav3_3g005730, csav3_4g029470, csav3_7g021620, csav3_4g011960, csav3_4g036410, csav3_2g035940, csav3_1g018420, csav3_7g001470, csav3_2g031350, csav3_4g002080, csav3_1g028030, csav3_6g038240, csav3_3g013470, csav3_2g033710, csav3_1g036160, csav3_2g015200, csav3_3g033570, csav3_6g007930, csav3_2g010410, csav3_1g007750, csav3_6g034130, csav3_7g033120, csav3_5g037350, csav3_5g028620,
csav3_2g028740, csav3_1g018370, csav3_3g042320, csav3_2g034960, csav3_1g012450, csav3_3g039930, csav3_5g027940, csav3_7g007920, csav3_7g008120, csav3_6g017260, csav3_1g037450, csav3_7g033760, csav3_1g040250, csav3_2g026560, csav3_2g029170, csav3_5g026240, csav3_3g002970, csav3_1g002050, csav3_4g024250, csav3_3g045560, csav3_1g010220, csav3_1g017190, csav3_5g039510, csav3_1g030710, csav3_3g041990,
csav3_1g030110, csav3_5g003220, csav3_4g030460, csav3_3g027690, csav3_2g032000, csav3_1g036070, csav3_1g038700, csav3_1g010210, csav3_6g009850, csav3_4g028340, csav3_6g002230, csav3_2g034160, csav3_3g048350, csav3_2g030930, csav3_3g010810, csav3_7g028690, csav3_2g009660, csav3_5g035950, csav3_3g021860, csav3_2g010210, csav3_3g030430, csav3_5g006960, csav3_7g033250, csav3_4g009320, csav3_2g018030,
csav3_5g032940, csav3_3g006370, csav3_6g038210, csav3_1g002140, csav3_1g013170, csav3_5g006040, csav3_4g026260, csav3_1g007530, csav3_7g023340, csav3_5g032220, csav3_1g000300, csav3_3g011840, csav3_2g012220, csav3_3g041450, csav3_2g007470, csav3_4g035910, csav3_3g045190, csav3_4g027990, csav3_1g004190, csav3_ung064500, csav3_4g035770, csav3_3g036500, csav3_1g032490, csav3_5g036460, csav3_3g012150,
csav3_7g000910, csav3_1g043680, csav3_1g040300, csav3_4g026250, csav3_4g003680, csav3_3g000170, csav3_6g003330, csav3_2g015190, csav3_6g046120, csav3_6g010130, csav3_5g028500, csav3_2g005190, csav3_7g029000, csav3_7g001900, csav3_1g004750, csav3_2g002810, csav3_5g031350, csav3_6g049700, csav3_2g018320, csav3_5g034670, csav3_4g033780, csav3_3g032470, csav3_2g012790, csav3_5g038200, csav3_ung188490,
csav3_4g002150, csav3_4g004820, csav3_6g003740, csav3_7g023370, csav3_7g006330, csav3_3g036090, csav3_7g031060, csav3_3g026800, csav3_5g012960, csav3_6g029660, csav3_3g049430, csav3_5g035960, csav3_3g026660, csav3_2g034610, csav3_4g007740, csav3_1g004350, csav3_2g002570, csav3_3g036120, csav3_3g023050, csav3_5g040510, csav3_5g040020, csav3_3g008470, csav3_4g006450, csav3_3g046480, csav3_3g011850,
csav3_1g042330, csav3_1g013320, csav3_3g011910, csav3_1g011260, csav3_5g004800, csav3_3g021900, csav3_1g028430, csav3_7g030930, csav3_3g003830, csav3_7g003640, csav3_5g001700, csav3_6g003610, csav3_1g032010, csav3_3g034140, csav3_3g008860, csav3_6g040060, csav3_6g015250, csav3_1g039850, csav3_4g030920, csav3_3g039960, csav3_6g009790, csav3_1g034600, csav3_4g025800, csav3_1g032170, csav3_2g011920,
csav3_5g033290, csav3_4g025520, csav3_1g033600, csav3_3g001980, csav3_4g011950, csav3_6g005610, csav3_1g010080, csav3_5g017340, csav3_1g043220, csav3_3g000160, csav3_4g024710, csav3_1g002120, csav3_7g028940, csav3_7g000890, csav3_5g023640, csav3_1g004090, csav3_4g006280, csav3_4g025540, csav3_1g036520, csav3_5g010660, csav3_2g017750, csav3_1g007970, csav3_5g031110, csav3_5g032990, csav3_4g009300,
csav3_5g024530, csav3_3g049640, csav3_2g008050, csav3_6g022130, csav3_7g026380, csav3_7g024260, csav3_3g013440, csav3_4g033940, csav3_1g006240, csav3_4g027360, csav3_3g003980, csav3_4g009120, csav3_1g033540, csav3_4g037660, csav3_3g016800, csav3_6g036160, csav3_2g010690, csav3_1g002030, csav3_5g034780, csav3_1g033560, csav3_5g008800, csav3_6g013040, csav3_5g005700, csav3_4g030420, csav3_3g048730,
csav3_7g018310, csav3_1g032500, csav3_2g015870, csav3_2g007400, csav3_1g008560, csav3_6g039110, csav3_4g035330, csav3_5g040500, csav3_3g043460, csav3_6g043870, csav3_2g032540, csav3_5g024690, csav3_1g011670, csav3_1g039070, csav3_1g002020, csav3_5g010710, csav3_1g007940, csav3_7g026860, csav3_1g042260, csav3_3g042150, csav3_3g008410, csav3_1g008550, csav3_6g045170, csav3_4g006270, csav3_4g027450,
csav3_1g039260, csav3_3g048200, csav3_5g035700, csav3_5g029570, csav3_4g007780, csav3_5g002800, csav3_2g032520, csav3_6g005240, csav3_3g033820, csav3_6g045410, csav3_1g001720, csav3_2g013970, csav3_2g007260, csav3_1g004170, csav3_3g001000, csav3_3g011360, csav3_2g030390, csav3_6g049720, csav3_1g025550, csav3_1g000720, csav3_6g031030, csav3_3g021910, csav3_2g028250, csav3_3g034470, csav3_5g017330,
csav3_3g031170, csav3_3g040190, csav3_2g035860, csav3_1g011740, csav3_5g007970, csav3_2g031590, csav3_5g035980, csav3_5g036080, csav3_7g033440, csav3_4g026780, csav3_4g006260, csav3_6g038330, csav3_7g023350, csav3_7g001980, csav3_1g019670, csav3_2g007160, csav3_7g029630, csav3_4g024140, csav3_6g036610, csav3_5g038630, csav3_2g004100, csav3_3g011820, csav3_5g034790, csav3_4g004040, csav3_4g014690,
csav3_6g047230, csav3_1g039520, csav3_6g006280, csav3_5g001690, csav3_2g008060, csav3_4g009010, csav3_5g025280, csav3_4g024240, csav3_2g024450, csav3_4g009550, csav3_2g033440, csav3_4g009000, csav3_2g029990, csav3_7g027830, csav3_3g046220, csav3_1g024440, csav3_5g001950, csav3_3g013460, csav3_6g052220, csav3_1g035690, csav3_6g034190, csav3_6g045100, csav3_5g013270, csav3_5g035730, csav3_6g041930,
csav3_2g003310, csav3_6g010070, csav3_1g013160, csav3_5g000350, csav3_4g037820, csav3_2g012900, csav3_3g020050, csav3_3g011830, csav3_6g006610, csav3_6g016490, csav3_6g049600, csav3_6g003980, csav3_5g026330, csav3_4g001830, csav3_4g029290, csav3_3g003330, csav3_1g008400, csav3_6g041980, csav3_6g015260, csav3_5g040490, csav3_5g003270, csav3_5g013380, csav3_6g003430, csav3_5g008930, csav3_5g035680,
csav3_1g030990, csav3_1g007960, csav3_6g016060, csav3_7g000830, csav3_3g013160, csav3_2g017580, csav3_5g004810, csav3_6g041960, csav3_4g006990, csav3_3g040210, csav3_1g013360, csav3_5g026360, csav3_5g010690, csav3_7g023360, csav3_3g042170, csav3_7g018780, csav3_1g030310, csav3_2g001830, csav3_2g024460, csav3_5g009010, csav3_1g015620, csav3_5g014530, csav3_6g004160, csav3_3g009960, csav3_4g006850,
csav3_3g049800, csav3_7g023400, csav3_7g003630, csav3_5g010820, csav3_6g047910, csav3_2g014540, csav3_5g003230, csav3_1g028560, csav3_6g045500, csav3_3g006910, csav3_3g042200, csav3_5g035990, csav3_6g008570, csav3_4g009430, csav3_5g001750, csav3_7g007280, csav3_3g042330, csav3_2g009610, csav3_1g002110, csav3_5g026340, csav3_6g036960, csav3_1g027990, csav3_3g019310, csav3_3g022350, csav3_5g035930,
csav3_5g031620, csav3_4g025480, csav3_1g013300, csav3_6g001170, csav3_1g032160, csav3_6g013970, csav3_4g033990, csav3_7g026400, csav3_1g000310, csav3_7g026170, csav3_3g015440, csav3_1g000780, csav3_4g000150, csav3_3g030290, csav3_1g000180, csav3_5g003620, csav3_5g006030, csav3_7g022430, csav3_4g002850, csav3_1g011510, csav3_6g040290, csav3_3g034160, csav3_5g034060, csav3_7g029020, csav3_3g009090,
csav3_6g041910, csav3_3g032150, csav3_7g028300, csav3_6g001610, csav3_5g033270, csav3_7g023030, csav3_4g032810, csav3_5g031190, csav3_7g023320, csav3_4g014620, csav3_3g031650, csav3_3g018060, csav3_5g001460, csav3_3g020210, csav3_7g025140, csav3_3g006650, csav3_3g046360, csav3_1g001030, csav3_6g000680, csav3_1g013240, csav3_2g009750, csav3_5g012350, csav3_3g033180, csav3_3g047440, csav3_5g006700,
csav3_1g037400, csav3_3g006610, csav3_3g009330, csav3_5g004770, csav3_6g037370, csav3_1g030010, csav3_3g003390, csav3_5g023170, csav3_1g028000, csav3_3g022710, csav3_7g023910, csav3_5g000680, csav3_3g026860, csav3_6g038950, csav3_1g014520, csav3_3g042160, csav3_5g033300, csav3_6g001710, csav3_1g024230, csav3_1g015750, csav3_5g027930, csav3_2g026570, csav3_2g006660, csav3_3g033810, csav3_2g030150,
csav3_6g049590, csav3_6g003700, csav3_5g002130, csav3_1g009850, csav3_3g031450, csav3_7g001750, csav3_5g037340, csav3_6g009920, csav3_4g004110, csav3_6g005890, csav3_2g003190, csav3_1g041700, csav3_7g003610, csav3_1g002900, csav3_3g046500, csav3_5g024870, csav3_3g017280, csav3_2g029970, csav3_2g030950, csav3_2g007480, csav3_5g027270, csav3_2g025530, csav3_5g035970, csav3_3g018250, csav3_7g034600,
csav3_6g045180, csav3_4g035120, csav3_5g003300, csav3_6g005030, csav3_5g031690, csav3_2g002050, csav3_1g036370, csav3_4g017510, csav3_3g034000, csav3_2g033690, csav3_6g031370, csav3_4g026510, csav3_6g041970, csav3_1g032180, csav3_7g032820, csav3_3g026850, csav3_7g001240, csav3_3g026880, csav3_3g025070, csav3_1g004730, csav3_4g013440, csav3_1g041140, csav3_6g041950, csav3_6g046730, csav3_3g005710,
csav3_7g003650, csav3_5g031760, csav3_3g010210, csav3_2g021090, csav3_3g048190, csav3_2g015910, csav3_5g004250, csav3_7g028990, csav3_6g042760, csav3_2g031310, csav3_4g028730, csav3_6g051180, csav3_1g030670, csav3_6g030840, csav3_6g042180, csav3_5g030520, csav3_1g044720, csav3_1g013230, csav3_3g049210, csav3_1g032480, csav3_3g040600, csav3_2g030540, csav3_5g008740, csav3_6g041920, csav3_1g036080,
csav3_2g002800, csav3_6g016410, csav3_5g010840, csav3_1g038760, csav3_6g039800, csav3_3g026630, csav3_5g002250, csav3_6g048430, csav3_7g032130, csav3_2g010720, csav3_1g045740, csav3_5g033820, csav3_4g000620, csav3_2g003100, csav3_1g035940, csav3_2g010710, csav3_5g026350, csav3_6g006420, csav3_5g025170, csav3_4g037610, csav3_3g000190, csav3_7g023390, csav3_5g017250, csav3_2g030960, csav3_3g049220,
csav3_3g041200, csav3_5g037270, csav3_3g040770, csav3_5g032720, csav3_4g025940, csav3_6g015900, csav3_2g016130, csav3_1g034530, csav3_4g006290

Channels (171):
csav3_1g001610, csav3_1g003740, csav3_1g005040, csav3_1g007650, csav3_1g014320, csav3_1g015510, csav3_1g029430, csav3_1g029440, csav3_1g029500, csav3_1g029560, csav3_1g029580, csav3_1g029650, csav3_1g031180, csav3_1g032620, csav3_1g032710, csav3_1g034650, csav3_1g035760, csav3_1g035770, csav3_1g040800, csav3_1g043730, csav3_1g043740, csav3_1g043750, csav3_1g043760, csav3_1g046140, csav3_2g003630,
csav3_2g007530, csav3_2g010040, csav3_2g010060, csav3_2g010960, csav3_2g012160, csav3_2g013190, csav3_2g013710, csav3_2g015640, csav3_2g017450, csav3_2g017460, csav3_2g025840, csav3_2g026640, csav3_2g026650, csav3_2g026660, csav3_2g026670, csav3_2g027940, csav3_2g029180, csav3_2g030270, csav3_2g030920, csav3_2g031810, csav3_2g032670, csav3_2g032680, csav3_2g032690, csav3_2g032700, csav3_2g032710,
csav3_2g034640, csav3_2g035000, csav3_2g035010, csav3_2g035020, csav3_2g035030, csav3_3g000630, csav3_3g001190, csav3_3g003380, csav3_3g005930, csav3_3g006870, csav3_3g008110, csav3_3g008770, csav3_3g011530, csav3_3g012690, csav3_3g013640, csav3_3g019160, csav3_3g019260, csav3_3g021600, csav3_3g028050, csav3_3g028070, csav3_3g028080, csav3_3g028090, csav3_3g028490, csav3_3g032740, csav3_3g033490,
csav3_3g034410, csav3_3g035770, csav3_3g035950, csav3_3g036190, csav3_3g037990, csav3_3g039570, csav3_3g039780, csav3_3g041460, csav3_3g041470, csav3_3g041910, csav3_3g042240, csav3_3g044000, csav3_3g044880, csav3_3g045580, csav3_3g046580, csav3_3g046820, csav3_3g047190, csav3_3g049340, csav3_4g002050, csav3_4g005310, csav3_4g013360, csav3_4g014670, csav3_4g022020, csav3_4g025720, csav3_4g033300,
csav3_4g033310, csav3_4g033320, csav3_4g035980, csav3_4g035990, csav3_4g036000, csav3_4g036940, csav3_4g037470, csav3_5g000590, csav3_5g000940, csav3_5g001290, csav3_5g001300, csav3_5g002280, csav3_5g004290, csav3_5g005190, csav3_5g008940, csav3_5g008950, csav3_5g008960, csav3_5g023150, csav3_5g023870, csav3_5g026290, csav3_5g029810, csav3_5g030100, csav3_5g030110, csav3_5g033040, csav3_5g034160,
csav3_5g036290, csav3_5g036560, csav3_5g038390, csav3_6g008820, csav3_6g012580, csav3_6g013270, csav3_6g013910, csav3_6g014000, csav3_6g022410, csav3_6g022420, csav3_6g022440, csav3_6g031790, csav3_6g031870, csav3_6g033700, csav3_6g036400, csav3_6g037030, csav3_6g039500, csav3_6g039520, csav3_6g039530, csav3_6g039540, csav3_6g039550, csav3_6g039580, csav3_6g039590, csav3_6g040100, csav3_6g041130,
csav3_6g042480, csav3_6g047370, csav3_6g047480, csav3_6g047560, csav3_6g047880, csav3_6g051150, csav3_6g051480, csav3_6g052110, csav3_7g001080, csav3_7g001300, csav3_7g001940, csav3_7g003500, csav3_7g003670, csav3_7g004450, csav3_7g007710, csav3_7g007720, csav3_7g015050, csav3_7g028480, csav3_7g028590, csav3_7g033520, csav3_7g034930

Porins (12):
csav3_1g031550, csav3_2g016770, csav3_3g001990, csav3_3g032440, csav3_3g041720, csav3_3g045020, csav3_4g030390, csav3_4g035040, csav3_6g031380, csav3_6g036180, csav3_6g037260, csav3_6g047600

MapMan bin: Solute transport
Identifier: 24
Child terms with annotated genes: Solute transport > primary active transport (148); Solute transport > carrier-mediated transport (709); Solute transport > channels (171); Solute transport > porins (12)
